Lipoprotein biosynthesis (diacylglyceryl transfer) in [Eubacterium] cellulosolvens 6

Class: Protein modification. Proteins placed by automatic annotation (unreviewed entries).

Member: phosphatidylglycerol--prolipoprotein diacylglyceryl transferase (EC 2.5.1.145). Genes: lgt (EubceDRAFT1_1290, I5ATI2)
  L-cysteinyl-[prolipoprotein] + a 1,2-diacyl-sn-glycero-3-phospho-(1'-sn-glycerol) = an S-1,2-diacyl-sn-glyceryl-L-cysteinyl-[prolipoprotein] + sn-glycerol 1-phosphate + H(+) [RHEA:56712]
